D-ribose degradation in Kribbella voronezhensis

Class: Carbohydrate metabolism. Proteins placed by automatic annotation (unreviewed entries).

Sub-pathway: D-ribose 5-phosphate from beta-D-ribopyranose
Step 2 of 2: ribokinase (EC 2.7.1.15). Genes: rbsK (EV138_5714, A0A4R7SVD1)
  D-ribose + ATP = D-ribose 5-phosphate + ADP + H(+) [RHEA:13697]

Not placed at a step:
Member: deoxyribokinase (EC 2.7.1.229). Genes: deoK (EV138_5132, A0A4R7TIN2)
  2-deoxy-D-ribose + ATP = 2-deoxy-D-ribose 5-phosphate + ADP + H(+) [RHEA:30871]
